EMBL GEMs Ideonella sakaiensis 201 F6: Pyruvate metabolism
Organism: Ideonella sakaiensis 201 F6
11 reactions and 14 genes.
The model file names no subsystems; reactions are grouped by the subsystem or pathway that their identifiers have in BiGG, VMH, KEGG or MetaCyc, so a group may be only a fragment of its pathway.

1. Acetate kinase (ACKr), EC 2.7.2.15
   Acetate + ATP <=> Acetyl phosphate + ADP  (cytosol)
   Genes: WP_054018311.1 or WP_054018496.1 or WP_054019854.1

2. Acetyl-CoA synthetase (ACS), EC 6.2.1.1
   Acetate + ATP + CoA => Acetyl-CoA + AMP + Diphosphate  (cytosol)
   Genes: WP_054018700.1

3. Acetaldehyde dehydrogenase (acetylating) (ACALD), EC 1.2.1.10
   Acetaldehyde + CoA + NAD+ <=> Acetyl-CoA + H+ + NADH  (cytosol)
   Genes: WP_054021868.1

4. Acetaldehyde dehydrogenase (ADHEr)
   Acetyl-CoA + 2 H+ + 2 NADH => CoA + Ethanol + 2 NAD+  (cytosol)
   Genes: WP_054021868.1

5. Alcohol dehydrogenase (ethanol) (ALCD2x), EC 1.1.1.71
   Ethanol + NAD+ <=> Acetaldehyde + H+ + NADH  (cytosol)
   Genes: WP_054018815.1 or WP_054019924.1 or WP_054021237.1 or WP_054021389.1 or WP_054021868.1

6. Alcohol dehydrogenase  reverse rxn  acetaldehyde   ethanol (ALCD2ir), EC 1.1.1.71
   Acetaldehyde + H+ + NADH => Ethanol + NAD+  (cytosol)
   Genes: WP_054018815.1 or WP_054019924.1 or WP_054021237.1

7. Aldose reductase (acetol) (ALR3)
   Acetol + H+ + NADPH => (S)-Propane-1,2-diol + NADP+  (cytosol)

8. D-Lactaldehyde NAD+ oxidoreductase (glutathione-formylating) (LALDO)
   Reduced glutathione + D-Lactaldehyde + NAD+ <=> H+ + (R)-S-Lactoylglutathione + NADH  (cytosol)
   Genes: WP_054021389.1

9. D-lactate dehydrogenase (LDH_D), EC 1.1.1.28
   D-Lactate + NAD+ <=> H+ + NADH + Pyruvate  (cytosol)
   Genes: WP_054018291.1

10. Pyruvate flavodoxin oxidoreductase (PFOR), EC 1.2.7.-, 1.2.7.1
   CoA + H+ + Pyruvate + Flavodoxin (oxidized) - obsolete => Acetyl-CoA + CO2 + Flavodoxin (reduced) - obsolete  (cytosol)
   Genes: (WP_054018822.1 and WP_054022303.1) or (WP_054022303.1 and WP_082367921.1)

11. Oxaloacetate decarboxylase (OAADC), EC 4.1.1.3
   H+ + Oxaloacetate => CO2 + Pyruvate  (cytosol)
   Genes: WP_054020594.1